MapMan bin: RNA biosynthesis > RNA polymerase II-dependent transcription > transcription co-activation > TFIId complex > component TAF4
Species: Oryza sativa ssp. japonica
Database: MapMan bin assignment (PLAZA 5.0)
Identifier: 15.3.4.2.4
Parent bin: RNA biosynthesis > RNA polymerase II-dependent transcription > transcription co-activation > TFIId complex

Genes assigned to this bin (2):
- LOC4330186 (transcription initiation factor TFIID subunit 4b)
- LOC4333214 (transcription initiation factor TFIID subunit 4b)
